5-methoxycarbonylmethyl-2-thiouridine-tRNA biosynthesis in Aspergillus sydowii CBS 593.65

Class: tRNA modification. Proteins placed by automatic annotation (unreviewed entries).

Member: molybdopterin synthase sulfurtransferase (EC 2.8.1.11); molybdopterin-synthase adenylyltransferase (EC 2.7.7.80). Genes: uba4 (ASPSYDRAFT_26791, A0A1L9TZL2)
  [molybdopterin-synthase sulfur-carrier protein]-C-terminal Gly-Gly-AMP + S-sulfanyl-L-cysteinyl-[cysteine desulfurase] + AH2 = [molybdopterin-synthase sulfur-carrier protein]-C-terminal-Gly-aminoethanethioate + L-cysteinyl-[cysteine desulfurase] + A + AMP + 2 H(+) [RHEA:48612]
  [molybdopterin-synthase sulfur-carrier protein]-C-terminal Gly-Gly + ATP + H(+) = [molybdopterin-synthase sulfur-carrier protein]-C-terminal Gly-Gly-AMP + diphosphate [RHEA:43616]
Member: tRNA carboxymethyluridine synthase (EC 2.3.1.311). Genes: ASPSYDRAFT_140332 (A0A1L9TZI7)
  uridine(34) in tRNA + acetyl-CoA + S-adenosyl-L-methionine + H2O = 5-(carboxymethyl)uridine(34) in tRNA + 5'-deoxyadenosine + L-methionine + CoA + 2 H(+) [RHEA:61020]
Other members. Genes: ASPSYDRAFT_82898 (A0A1L9SZJ0), ASPSYDRAFT_51835 (A0A1L9SZW0), ASPSYDRAFT_94987 (A0A1L9T1A6), ASPSYDRAFT_147721 (A0A1L9TPC5), NCS2 (ASPSYDRAFT_144804, A0A1L9TR77), ASPSYDRAFT_40676 (A0A1L9TRT9), NCS6 (ASPSYDRAFT_144290, A0A1L9TSK4)
